A KEGG organism pathway
Organism: Austwickia sp. Fred_18-Q3-R57-64_BATAC.85v2 (Prokaryotes > Bacteria > Actinomycetota > Austwickia)
Projected from a reference pathway through KEGG orthologs, so not all of it need apply to this organism.

Reaction sequence 1
1. Phosphoenolpyruvate + D-Erythrose 4-phosphate => 2-Dehydro-3-deoxy-D-arabino-heptonate 7-phosphate. Phosphoenolpyruvate + D-Erythrose 4-phosphate + H2O <=> 2-Dehydro-3-deoxy-D-arabino-heptonate 7-phosphate + Orthophosphate (R01826, EC 2.5.1.54). Catalysed by 3-deoxy-7-phosphoheptulonate synthase: IPK37_18995.
2. 2-Dehydro-3-deoxy-D-arabino-heptonate 7-phosphate => 3-Dehydroquinate. 2-Dehydro-3-deoxy-D-arabino-heptonate 7-phosphate <=> 3-Dehydroquinate + Orthophosphate (R03083, EC 4.2.3.4). Catalysed by 3-dehydroquinate synthase: IPK37_19525.
3. 3-Dehydroquinate <=> 3-Dehydroshikimate. 3-Dehydroquinate <=> 3-Dehydroshikimate + H2O (R03084, EC 4.2.1.10). Catalysed by 3-dehydroquinate dehydratase II: aroQ (IPK37_06120).
4. 3-Dehydroshikimate <=> Shikimate. Shikimate + NADP+ <=> 3-Dehydroshikimate + NADPH + H+ (R02413, EC 1.1.1.25). Catalysed by shikimate dehydrogenase: IPK37_07690.
5. Shikimate => Shikimate 3-phosphate. ATP + Shikimate <=> ADP + Shikimate 3-phosphate (R02412, EC 2.7.1.71). Catalysed by shikimate kinase: IPK37_19530.
6. Shikimate 3-phosphate <=> 5-O-(1-Carboxyvinyl)-3-phosphoshikimate. Phosphoenolpyruvate + Shikimate 3-phosphate <=> Orthophosphate + 5-O-(1-Carboxyvinyl)-3-phosphoshikimate (R03460, EC 2.5.1.19). Catalysed by 3-phosphoshikimate 1-carboxyvinyltransferase: aroA (IPK37_14330).
7. 5-O-(1-Carboxyvinyl)-3-phosphoshikimate => Chorismate. 5-O-(1-Carboxyvinyl)-3-phosphoshikimate <=> Chorismate + Orthophosphate (R01714, EC 4.2.3.5). Catalysed by chorismate synthase: aroC (IPK37_19535).

Reaction sequence 2
1. Chorismate => Anthranilate. Chorismate + Ammonia <=> Anthranilate + Pyruvate + H2O (R00985, EC 4.1.3.27). Catalysed by anthranilate synthase component I: IPK37_18330. Alternatively: Chorismate + L-Glutamine <=> Anthranilate + Pyruvate + L-Glutamate (R00986, EC 4.1.3.27). Catalysed by anthranilate synthase component I: IPK37_18330.
2. Anthranilate <=> N-(5-Phospho-D-ribosyl)anthranilate. N-(5-Phospho-D-ribosyl)anthranilate + Diphosphate <=> Anthranilate + 5-Phospho-alpha-D-ribose 1-diphosphate (R01073, EC 2.4.2.18). Catalysed by anthranilate phosphoribosyltransferase: trpD (IPK37_19070).
3. N-(5-Phospho-D-ribosyl)anthranilate <=> 1-(2-Carboxyphenylamino)-1-deoxy-D-ribulose 5-phosphate (R03509, EC 5.3.1.24). Catalysed by phosphoribosyl isomerase A: priA (IPK37_00125).
4. 1-(2-Carboxyphenylamino)-1-deoxy-D-ribulose 5-phosphate <=> Indoleglycerol phosphate. 1-(2-Carboxyphenylamino)-1-deoxy-D-ribulose 5-phosphate <=> Indoleglycerol phosphate + CO2 + H2O (R03508, EC 4.1.1.48). Catalysed by indole-3-glycerol phosphate synthase: trpC (IPK37_18315).
5. Indoleglycerol phosphate <=> L-Tryptophan. L-Serine + Indoleglycerol phosphate <=> L-Tryptophan + D-Glyceraldehyde 3-phosphate + H2O (R02722, EC 4.2.1.20). Catalysed by tryptophan synthase alpha chain: IPK37_18305; tryptophan synthase beta chain: trpB (IPK37_18310); tryptophan synthase beta chain: IPK37_09975.

Reaction sequence 3
1. Chorismate <=> Prephenate (R01715, EC 5.4.99.5). Catalysed by chorismate mutase: IPK37_19375.
2. Prephenate => Phenylpyruvate. Prephenate <=> Phenylpyruvate + H2O + CO2 (R01373, EC 4.2.1.51). Catalysed by prephenate dehydratase: IPK37_05160.
3. Phenylpyruvate <=> L-Phenylalanine. L-Phenylalanine + 2-Oxoglutarate <=> Phenylpyruvate + L-Glutamate (R00694, EC 2.6.1.1, 2.6.1.9). Catalysed by aspartate aminotransferase: IPK37_10325; histidinol-phosphate aminotransferase: IPK37_00145, IPK37_04700.

Reaction sequence 4
1. Chorismate <=> Prephenate. Reaction R01715 (IPK37_19375), as in step 1 of reaction sequence 3.
2. Prephenate <=> 3-(4-Hydroxyphenyl)pyruvate. Prephenate + NAD+ <=> 3-(4-Hydroxyphenyl)pyruvate + CO2 + NADH + H+ (R01728, EC 1.3.1.12). Catalysed by prephenate dehydrogenase: IPK37_17105.
3. 3-(4-Hydroxyphenyl)pyruvate <=> L-Tyrosine. L-Tyrosine + 2-Oxoglutarate <=> 3-(4-Hydroxyphenyl)pyruvate + L-Glutamate (R00734, EC 2.6.1.1, 2.6.1.9). Catalysed by aspartate aminotransferase: IPK37_10325; histidinol-phosphate aminotransferase: IPK37_00145, IPK37_04700.

Further reactions
  L-Arogenate => L-Phenylalanine. L-Arogenate <=> L-Phenylalanine + H2O + CO2 (R00691, EC 4.2.1.51). Catalysed by prephenate dehydratase: IPK37_05160.
  Indoleglycerol phosphate <=> Indole. Indoleglycerol phosphate <=> Indole + D-Glyceraldehyde 3-phosphate (R02340, EC 4.2.1.20). Catalysed by tryptophan synthase alpha chain: IPK37_18305; tryptophan synthase beta chain: trpB; tryptophan synthase beta chain: IPK37_09975.
  Indole => L-Tryptophan. L-Serine + Indole <=> L-Tryptophan + H2O (R00674, EC 4.2.1.20). Catalysed by tryptophan synthase alpha chain: IPK37_18305; tryptophan synthase beta chain: trpB; tryptophan synthase beta chain: IPK37_09975.

This pathway is Phenylalanine, tyrosine and tryptophan biosynthesis - Austwickia sp. Fred_18-Q3-R57-64_BATAC.85v2.
KEGG pathway aus00400
Class: Metabolism > Amino acid metabolism

Modules complete in this genome
  Shikimate pathway, phosphoenolpyruvate + erythrose-4P => chorismate (M00022)
